One subsystem of 16bestgem Ectocarpus crouaniorum 2c MALE, a genome-scale metabolic model of Ectocarpus crouaniorum: 5 reactions.

reaction | equation | compartment | EC | gene rule | PMID
S-adenosyl-L-methionine:methylarsonite As-methyltransferase | 2 dimethylarsinous acid + dioxygen -> 2 cacodylate + 2 H+ | cytosol | - | - | -
RXN-21019 | arsenous acid + 3 glutathione -> arsenic triglutathione + 3 H2O | cytosol | - | - | -
RXN-22323 | methylarsonous acid + 2 glutathione -> 2 H2O + monomethylarsino-diglutathione | cytosol | - | - | -
RXN-22324 | dimethylarsinous acid + glutathione -> dimethylarsino-glutathione + H2O | cytosol | - | - | -
RXN-22337 | 2 methylarsonous acid + dioxygen -> 2 methylarsonate + 2 H+ | cytosol | - | - | -

Subsystem: arsenic detoxification (mammals)